Organism: Sclerurus mexicanus. Proteins placed by automatic annotation (unreviewed entries).

Sub-pathway: alpha-D-mannose 1-phosphate from D-fructose 6-phosphate
Step 1 of 2: mannose-6-phosphate isomerase (EC 5.3.1.8). Genes: Mpi (SCLMEX_R06493, A0A7K8W668)
  D-mannose 6-phosphate = D-fructose 6-phosphate [RHEA:12356]
Step 2 of 2: phosphomannomutase (EC 5.4.2.8). Genes: Pmm1 (SCLMEX_R12697, A0A7K8W560), Pmm2 (SCLMEX_R12307, A0A7K8WFW2)
  alpha-D-mannose 1-phosphate = D-mannose 6-phosphate [RHEA:11140]

Not placed at a step:
Other members. Genes: Gmppb (SCLMEX_R01561, A0A7K8VYH7)

Pathway: GDP-alpha-D-mannose biosynthesis (nucleotide-sugar biosynthesis) in Sclerurus mexicanus.
